A KEGG organism pathway
Organism: Ruoffia tabacinasalis (Prokaryotes > Bacteria > Bacilli > Ruoffia)
Genes are placed on KEGG's reference pathway by orthology. The organism may not use every step.
Only part of this genome's gene assignments is listed here.

## Genes
* ligA (VQP54_03785): NAD-dependent DNA ligase LigA [K01972; EC 6.5.1.2]
* dnaN (VQP54_06710): DNA polymerase III subunit beta [K02338; EC 2.7.7.7]
* holA (VQP54_02210): DNA polymerase III subunit delta [K02340; EC 2.7.7.7]
* VQP54_06000: hypothetical protein [K02341; EC 2.7.7.7]
* VQP54_05550: 3'-5' exonuclease [K02342; EC 2.7.7.7]
* mutS (VQP54_00700): DNA mismatch repair protein MutS [K03555]
* mutL (VQP54_00705): DNA mismatch repair protein MutL [K03572]
* xseA (VQP54_11540): exodeoxyribonuclease VII large subunit [K03601; EC 3.1.11.6]
* helD (VQP54_02265): RNA polymerase recycling motor HelD [K03657; EC 5.6.2.4]
* VQP54_04105: ATP-dependent DNA helicase UvrD/PcrA/SRS2 [K03657; EC 5.6.2.4]
* VQP54_00230: endonuclease MutS2 [K07456]
* recJ (VQP54_00480): single-stranded-DNA-specific exonuclease [K07462; EC 3.1.-.-]

The pathway described above: Mismatch repair - Ruoffia tabacinasalis
KEGG pathway rtf03430
Class: Genetic Information Processing > Replication and repair

DNA mismatch repair (MMR) is a highly conserved biological pathway that plays a key role in maintaining genomic stability. MMR corrects DNA mismatches generated during DNA replication, thereby preventing mutations from becoming permanent in dividing cells. MMR also suppresses homologous recombination and was recently shown to play a role in DNA damage signaling. Defects in MMR are associated with genome-wide instability, predisposition to certain types of cancer including HNPCC, resistance to certain chemotherapeutic agents, and abnormalities in meiosis and sterility in mammalian systems. The Escherichia coli MMR pathway has been extensively studied and is well characterized. In E. coli, the mismatch-activated MutS-MutL-ATP complex licenses MutH to incise the nearest unmethylated GATC sequence. UvrD and an exonuclease generate a gap. This gap is filled by pol III and DNA ligase. The GATC sites are then methylated by Dam. Several human MMR proteins have been identified based on their homology to E. coli MMR proteins. These include human homologs of MutS and MutL. Although E. coli MutS and MutL proteins are homodimers, human MutS and MutL homologs are heterodimers. The role of hemimethylated dGATC sites as a signal for strand discrimination is not conserved from E. coli to human. Human MMR is presumed to be nick-directed in vivo, and is thought to discriminate daughter and template strands using a strand-specific nick.
